Oxidative phosphorylation in Orrella dioscoreae

Class: Energy metabolism. Proteins placed by automatic annotation (unreviewed entries).

Member: cytochrome-c oxidase (EC 7.1.1.9). Genes: ODI_R1027 (A0A1C3JWU4), ODI_R2784 (A0A1C3K058), ODI_R0308 (A0A1C3K4A6)
  4 Fe(II)-[cytochrome c] + O2 + 8 H(+)(in) = 4 Fe(III)-[cytochrome c] + 2 H2O + 4 H(+)(out) [RHEA:11436]
Other members. Genes: ODI_R2781 (A0A1C3K028)
